Pantothenate and CoA biosynthesis in Mogibacterium diversum
Subsystem of 114527.3 (emmamglass/ProbioticsAndWomensHealth), a genome-scale metabolic model of Mogibacterium diversum. It holds 8 reactions and 5 genes.
The model file names no subsystems; reactions are grouped by the subsystem or pathway that their identifiers have in BiGG, VMH, KEGG or MetaCyc, so a group may be only a fragment of its pathway.
Gene identifiers with a prefix, such as mdv:C5Q96_00545, appear to be sequence matches in KEGG and can belong to other species.

- apo-ACP + CoA ⇌ Adenosine 3-5-bisphosphate + ACP in the cytosol. CoA:apo-[acyl-carrier-protein] pantetheinephosphotransferase (EC 2.7.8.-, 2.7.8.7), encoded by mdv:C5Q96_00545.
- Pantetheine + ATP ⇌ Phosphopantetheine + ADP + H+ in the cytosol. ATP:pantothenate 4'-phosphotransferase (EC 2.7.1.33, 2.7.1.34), encoded by mdv:C5Q96_01110.
- ATP + Phosphopantetheine → PPi + Dephospho-CoA in the cytosol. Pantetheine-Phosphate Adenylyltransferase (EC 2.7.7.3), encoded by mdv:C5Q96_02430.
- ATP + Dephospho-CoA → ADP + CoA + H+ in the cytosol. Dephospho-Coa Kinase (EC 2.7.1.24), encoded by mdv:C5Q96_02775.
- PAN + ATP ⇌ ADP + H+ + 4-phosphopantothenate in the cytosol. ATP:pantothenate 4'-phosphotransferase (EC 2.7.1.33), encoded by mdv:C5Q96_01110.
- 4-phosphopantothenate + CTP + L-Cysteine → PPi + CMP + 2 H+ + (R)-4'-Phosphopantothenoyl-L-cysteine in the cytosol. (R)-4'-Phosphopantothenate:L-Cysteine Ligase (EC 6.3.2.5), encoded by mdv:C5Q96_07335.
- (R)-4'-Phosphopantothenoyl-L-cysteine + H+ → Phosphopantetheine + CO2 in the cytosol. N-[(R)-4'-Phosphopantothenoyl]-L-cysteine carboxy-lyase (EC 4.1.1.36), encoded by mdv:C5Q96_07335.
- N-Pantothenoylcysteine + ATP ⇌ ADP + H+ + (R)-4'-Phosphopantothenoyl-L-cysteine in the cytosol. ATP:pantothenate 4'-phosphotransferase (EC 2.7.1.33), encoded by mdv:C5Q96_01110.

Genes: mdv:C5Q96_07335, mdv:C5Q96_02430, mdv:C5Q96_00545, mdv:C5Q96_02775, mdv:C5Q96_01110